# Phytohormone action > cytokinin > conjugation and degradation

Organism: Anthoceros agrestis
Source: MapMan bin assignment (PLAZA 5.0)

Phytohormone action > cytokinin > conjugation and degradation > cytokinin dehydrogenase (1):
- AagrBONN_evm.TU.Sc2ySwM_228.4434

Identifier: 11.4.3
Parent bin: Phytohormone action > cytokinin
Child terms with annotated genes: Phytohormone action > cytokinin > conjugation and degradation > cytokinin dehydrogenase (1)
